Phytohormone action > cytokinin > perception and signal transduction > signalling pathway activator (CKI1)
Aquilegia oxysepala, MapMan bin assignment (PLAZA 5.0)

Identifier: 11.4.2.3
Parent bin: Phytohormone action > cytokinin > perception and signal transduction

Genes assigned to this bin (2):
- Aqoxy2G01548
- Aqoxy2G02779
